# Nucleotide excision repair - Neobacillus cucumis
KEGG pathway ncm03420
Organism: Neobacillus cucumis (Prokaryotes > Bacteria > Bacilli > Neobacillus)
The steps and any description are KEGG's general ones. This genome's genes are matched to them by orthology.
Only part of this genome's gene assignments is listed here.
Class: Genetic Information Processing > Replication and repair

[Genes]
* ligA (QNK12_01715): NAD-dependent DNA ligase LigA [K01972; EC 6.5.1.2]
* polA (QNK12_24215): DNA polymerase I [K02335; EC 2.7.7.7]
* pcrA (QNK12_01710): DNA helicase PcrA [K03657; EC 5.6.2.4]
* QNK12_07025: ATP-dependent helicase [K03657; EC 5.6.2.4]
* helD (QNK12_13830): RNA polymerase recycling motor HelD [K03657; EC 5.6.2.4]
* helD (QNK12_20280): RNA polymerase recycling motor HelD [K03657; EC 5.6.2.4]
* uvrA (QNK12_26715): excinuclease ABC subunit A [K03701]
* uvrB (QNK12_26720): excinuclease ABC subunit B [K03702]
* mfd (QNK12_00310): transcription-repair coupling factor [K03723; EC 5.6.2.4]
* QNK12_17265: helicase C-terminal domain-containing protein [K10844; EC 5.6.2.3]
